One subsystem of AGORA2 Enterococcus faecalis ERR1203927, a genome-scale metabolic model of Enterococcus faecalis ERR1203927, version 2.01: 10 reactions and 9 genes.

reaction | equation | compartment | EC | gene rule | PMID
D-Fructose 1-Phosphate D-Glyceraldehyde-3-Phosphate-Lyase | D-Fructose 1-phosphate <-> Dihydroxyacetone phosphate + D-Glyceraldehyde | cytosol | 4.1.2.13 | ERR1203927.contigs.RAST.CDS.2097 | -
Rhamnulose-1-phosphate aldolase | L-Rhamnulose 1-phosphate <-> Dihydroxyacetone phosphate + (S)-lactaldehyde | cytosol | 4.1.2.19 | ERR1203927.contigs.RAST.CDS.1464 | -
Hexokinase (D-Mannose:ATP) | ATP + D-Mannose -> ADP + H+ + D-Mannose 6-phosphate | cytosol | 2.7.1.1, 2.7.1.7 | - | -
Mannose-6-Phosphate Isomerase | D-Mannose 6-phosphate <-> D-Fructose 6-phosphate | cytosol | 5.3.1.8 | ERR1203927.contigs.RAST.CDS.2577 | -
mannitol-1-phosphate 5-dehydrogenase | D-Mannitol 1-phosphate + NAD+ <-> D-Fructose 6-phosphate + H+ + NADH | cytosol | 1.1.1.17 | ERR1203927.contigs.RAST.CDS.1443 | -
sorbitol-6-phosphate dehydrogenase | NAD+ + D-Sorbitol 6-phosphate <-> D-Fructose 6-phosphate + H+ + NADH | cytosol | 1.1.1.140 | ERR1203927.contigs.RAST.CDS.250 | -
Phosphomannomutase | D-Mannose 1-phosphate <-> D-Mannose 6-phosphate | cytosol | 5.4.2.8 | ERR1203927.contigs.RAST.CDS.2690 | -
Hexokinase (D-Fructose:ATP) | ATP + D-Fructose -> ADP + D-Fructose 6-phosphate + H+ | cytosol | 2.7.1.1, 2.7.1.4 | ERR1203927.contigs.RAST.CDS.2108 | -
L-rhamnose isomerase | L-Rhamnose <-> L-Rhamnulose | cytosol | 5.3.1.14 | ERR1203927.contigs.RAST.CDS.1463 | -
rhamnulokinase | ATP + L-Rhamnulose -> ADP + H+ + L-Rhamnulose 1-phosphate | cytosol | 2.7.1.5 | ERR1203927.contigs.RAST.CDS.1462 | -

Genes: ERR1203927.contigs.RAST.CDS.2097, ERR1203927.contigs.RAST.CDS.2108, ERR1203927.contigs.RAST.CDS.1443, ERR1203927.contigs.RAST.CDS.2577, ERR1203927.contigs.RAST.CDS.2690, ERR1203927.contigs.RAST.CDS.1463, ERR1203927.contigs.RAST.CDS.1462, ERR1203927.contigs.RAST.CDS.1464, ERR1203927.contigs.RAST.CDS.250

Subsystem: Fructose and mannose metabolism